# O-Antigen nucleotide sugar biosynthesis - Frankliniella occidentalis (western flower thrips)
KEGG pathway foc00541
Organism: Frankliniella occidentalis (western flower thrips) (Eukaryotes > Animals > Insects > other Insecta)
The steps and any description are KEGG's general ones. This genome's genes are matched to them by orthology.
Class: Metabolism > Glycan biosynthesis and metabolism

GDP-L-Fuc biosynthesis, GDP-Man => GDP-L-Fuc (module M01016, complete in this genome)
Step 1: GDP-mannose => GDP-4-dehydro-6-deoxy-D-mannose. GDP-mannose <=> GDP-4-dehydro-6-deoxy-D-mannose + H2O (R00888, EC 4.2.1.47). Catalysed by GDPmannose 4,6-dehydratase: Gmd (113209921).
Step 2: GDP-4-dehydro-6-deoxy-D-mannose => GDP-L-fucose. GDP-L-fucose + NADP+ <=> GDP-4-dehydro-6-deoxy-D-mannose + NADPH + H+ (R05692, EC 1.1.1.271). Catalysed by GDP-L-fucose synthase: Gmer (113210564).

Further reactions
UDP-glucose => UDP-glucuronate. UDP-glucose + H2O + 2 NAD+ <=> UDP-glucuronate + 2 NADH + 2 H+ (R00286, EC 1.1.1.22). Catalysed by UDPglucose 6-dehydrogenase: sgl (113203069).
N-Acetyl-D-mannosamine 6-phosphate <=> N-Acetylneuraminate 9-phosphate. N-Acetylneuraminate 9-phosphate + Orthophosphate <=> N-Acetyl-D-mannosamine 6-phosphate + Phosphoenolpyruvate + H2O (R04435, EC 2.5.1.56, 2.5.1.57). Catalysed by sialic acid synthase: NANS (113212662).
N-Acetylneuraminate 9-phosphate => N-Acetylneuraminate. N-Acetylneuraminate 9-phosphate + H2O <=> N-Acetylneuraminate + Orthophosphate (R01805, EC 3.1.3.29). Catalysed by N-acylneuraminate-9-phosphatase: 113216687.
D-Mannose 6-phosphate => 3-Deoxy-D-glycero-D-galacto-non-2-ulopyranosonate 9-phosphate. Phosphoenolpyruvate + D-Mannose 6-phosphate + H2O <=> 3-Deoxy-D-glycero-D-galacto-non-2-ulopyranosonate 9-phosphate + Orthophosphate (R11439, EC 2.5.1.132). Catalysed by sialic acid synthase: NANS.
Ferricytochrome b5 => Ferrocytochrome b5. NADH + 2 Ferricytochrome b5 <=> NAD+ + 2 Ferrocytochrome b5 + H+ (R00100, EC 1.6.2.2). Catalysed by cytochrome-b5 reductase: 113205784.
N-Acetylneuraminate => N-Acetyl-D-mannosamine. N-Acetylneuraminate <=> N-Acetyl-D-mannosamine + Pyruvate (R01811, EC 4.1.3.3). Catalysed by N-acetylneuraminate lyase: 113213536.
N-Acetyl-alpha-D-glucosamine 1-phosphate => UDP-N-acetyl-alpha-D-glucosamine. UTP + N-Acetyl-alpha-D-glucosamine 1-phosphate <=> Diphosphate + UDP-N-acetyl-alpha-D-glucosamine (R00416, EC 2.7.7.23). Catalysed by UDP-N-acetylglucosamine/UDP-N-acetylgalactosamine diphosphorylase: mmy (113212591).

Modules complete in this genome
GDP-L-Fuc biosynthesis, GDP-Man => GDP-L-Fuc (M01016)
